Acarbose and validamycin biosynthesis - Flavobacterium fluviale
KEGG pathway ffl00525
Organism: Flavobacterium fluviale (Prokaryotes > Bacteria > Bacteroidota > Flavobacterium)
Derived from the reference map by orthology, which does not show that the pathway is active here.
Class: Metabolism > Biosynthesis of other secondary metabolites

Reactions:
- D-Glucose 1-phosphate => dTDP-glucose. dTTP + D-Glucose 1-phosphate <=> Diphosphate + dTDP-glucose (R02328, EC 2.7.7.24). Catalysed by glucose-1-phosphate thymidylyltransferase: rfbA (HYN86_01600), HYN86_04815, HYN86_11115.
- dTDP-glucose => dTDP-4-oxo-6-deoxy-D-glucose. dTDP-glucose <=> dTDP-4-oxo-6-deoxy-D-glucose + H2O (R06513, EC 4.2.1.46). Catalysed by dTDP-glucose 4,6-dehydratase: rfbB (HYN86_01750), HYN86_04685.
